Pathway: Monobactam biosynthesis - Methanochimaera problematica
KEGG pathway mefw00261
Organism: Methanochimaera problematica (Prokaryotes > Archaea > Methanobacteriota > Methanochimaera)
Derived from the reference map by orthology, which does not show that the pathway is active here.
Only part of this genome's gene assignments is listed here.
Class: Metabolism > Biosynthesis of other secondary metabolites

[Reactions]
* L-Aspartate => 4-Phospho-L-aspartate. ATP + L-Aspartate <=> ADP + 4-Phospho-L-aspartate (R00480, EC 2.7.2.4). Catalysed by aspartate kinase: F1737_00210.
* Pyruvate + L-Aspartate 4-semialdehyde => (2S,4S)-4-Hydroxy-2,3,4,5-tetrahydrodipicolinate. L-Aspartate 4-semialdehyde + Pyruvate <=> (2S,4S)-4-Hydroxy-2,3,4,5-tetrahydrodipicolinate + H2O (R10147, EC 4.3.3.7). Catalysed by 4-hydroxy-tetrahydrodipicolinate synthase: F1737_05770.
* (2S,4S)-4-Hydroxy-2,3,4,5-tetrahydrodipicolinate => 2,3,4,5-Tetrahydrodipicolinate. 2,3,4,5-Tetrahydrodipicolinate + NAD+ + H2O <=> (2S,4S)-4-Hydroxy-2,3,4,5-tetrahydrodipicolinate + NADH + H+ (R04198, EC 1.17.1.8). Catalysed by 4-hydroxy-tetrahydrodipicolinate reductase: F1737_05775.
* (2S,4S)-4-Hydroxy-2,3,4,5-tetrahydrodipicolinate => 2,3,4,5-Tetrahydrodipicolinate. 2,3,4,5-Tetrahydrodipicolinate + NADP+ + H2O <=> (2S,4S)-4-Hydroxy-2,3,4,5-tetrahydrodipicolinate + NADPH + H+ (R04199, EC 1.17.1.8). Catalysed by 4-hydroxy-tetrahydrodipicolinate reductase: F1737_05775.

[Other genes on the map]
* asd (F1737_05785): aspartate-semialdehyde dehydrogenase [K00133; EC 1.2.1.11]
